Mycolic acid biosynthesis - Streptomyces fradiae
KEGG pathway sfb00074
Organism: Streptomyces fradiae (Prokaryotes > Bacteria > Actinomycetota > Streptomyces)
Genes are placed on KEGG's reference pathway by orthology. The organism may not use every step.
Only part of this genome's gene assignments is listed here.
Class: Metabolism > Lipid metabolism

Mycolic acids are alpha-alkyl, beta-hydroxy long-chain fatty acids, which are essential components of the cell walls of mycobacteria and related bacteria such as Nocardia and Rhodococcus. The structures of mycolic acids are composed of a meromycolic chain and an alpha-branch. Functional groups and carbon chain lengths vary depending on the genus, species and strain levels of bacteria. Corynebacteria also synthesize mycolic acids, called corynomycolic acids, which are shorter and less modified than mycobacterial mycolic acids. In mycobacteria, the biosynthetic pathway starts with de novo synthesis and elongation of fatty acids by FAS I and FAS II, respectively. FAS II products undergo further elongation, desaturation and modification to produce meromycolic acids, while carboxylation of very-long-chain acyl-CoA further elongated by FAS I yields carboxyacyl-CoA (alpha-branch). Mycolic beta-ketoester formed by condensation of the activated meromycolic chain and the carboxylated acyl chain, upon reduction, leads to the mature mycolate, TMM (trehalose monomycolate). Mycolyltransferase (Ag85) then catalyzes the transfer of a mycolate from TMM to the cell wall arabinogalactan and to other TMMs to form mAGP and TDM (trehalose dimycolate), respectively.

Reactions:
- Acetyl-CoA => Malonyl-CoA. ATP + Acetyl-CoA + HCO3- <=> ADP + Orthophosphate + Malonyl-CoA (R00742, EC 6.4.1.2). Catalysed by acetyl-CoA/propionyl-CoA/long-chain acyl-CoA carboxylase, biotin carboxylase, biotin carboxyl carrier protein: CP974_19565.
- Malonyl-CoA + Acyl-carrier protein => Malonyl-[acyl-carrier protein]. Malonyl-CoA + Acyl-carrier protein <=> CoA + Malonyl-[acyl-carrier protein] (R01626, EC 2.3.1.39). Catalysed by [acyl-carrier-protein] S-malonyltransferase: CP974_08705.
- Long-chain trans-2-enoyl-[acyl-carrier protein] => Long-chain acyl-[acyl-carrier protein]. Long-chain acyl-[acyl-carrier protein] + NAD+ <=> Long-chain trans-2-enoyl-[acyl-carrier protein] + NADH + H+ (R13261, EC 1.3.1.118). Catalysed by meromycolic acid enoyl-[acyl-carrier protein] reductase: fabI (CP974_05410).
- Very-long-chain trans-2-enoyl-[acyl-carrier protein] => Very-long-chain acyl-[acyl-carrier protein]. Very-long-chain acyl-[acyl-carrier protein] + NAD+ <=> Very-long-chain trans-2-enoyl-[acyl-carrier protein] + NADH + H+ (R13265, EC 1.3.1.118). Catalysed by meromycolic acid enoyl-[acyl-carrier protein] reductase: fabI.
- Ultra-long-chain mono-unsaturated trans-2-enoyl-[acyl-carrier protein] => Ultra-long-chain mono-unsaturated acyl-[acyl-carrier protein]. Ultra-long-chain mono-unsaturated acyl-[acyl-carrier protein] + NAD+ <=> Ultra-long-chain mono-unsaturated trans-2-enoyl-[acyl-carrier protein] + NADH + H+ (R13269, EC 1.3.1.118). Catalysed by meromycolic acid enoyl-[acyl-carrier protein] reductase: fabI.
- Ultra-long-chain di-unsaturated trans-2-enoyl-[acyl-carrier protein] => Ultra-long-chain di-unsaturated acyl-[acyl-carrier protein]. Ultra-long-chain di-unsaturated acyl-[acyl-carrier protein] + NAD+ <=> Ultra-long-chain di-unsaturated trans-2-enoyl-[acyl-carrier protein] + NADH + H+ (R13273, EC 1.3.1.118). Catalysed by meromycolic acid enoyl-[acyl-carrier protein] reductase: fabI.
- Very-long-chain acyl-CoA => Very-long-chain alpha-carboxyacyl-CoA. ATP + Very-long-chain acyl-CoA + HCO3- <=> ADP + Orthophosphate + Very-long-chain alpha-carboxyacyl-CoA (R13256, EC 6.4.1.-). Catalysed by acetyl-CoA/propionyl-CoA/long-chain acyl-CoA carboxylase, biotin carboxylase, biotin carboxyl carrier protein: CP974_19565; propionyl-CoA/long-chain acyl-CoA carboxylase carboxyl transferase subunit: CP974_19585.
- Apo-[acyl-carrier protein] => Acyl-carrier protein. CoA + Apo-[acyl-carrier protein] <=> Adenosine 3',5'-bisphosphate + Acyl-carrier protein (R01625, EC 2.7.8.7). Catalysed by holo-[acyl-carrier protein] synthase: CP974_18465; enterobactin synthetase component D / holo-[acyl-carrier protein] synthase: CP974_24535.

Other genes on the map:
- CP974_26730: acyl-ACP desaturase [K03921; EC 1.14.19.2, 1.14.19.11, 1.14.19.26]
